Organism: Selaginella moellendorffii
Source: MapMan bin assignment (PLAZA 5.0)

Genes assigned to this bin (2):
- SMO241G0032
- SMO293G0022

MapMan bin: Multi-process regulation > SnRK1-kinase regulatory system > SnRK1-interacting factor (FLZ)
Identifier: 27.3.3
Parent bin: Multi-process regulation > SnRK1-kinase regulatory system
